Organism: Medicago truncatula
Source: MtruncatulaCyc table of 20230103 (computationally predicted pathway/genome database)

Steps:
1. geranylgeranyl diphosphate + NADPH + H+ => dihydrogeranylgeranyl diphosphate + NADP+ (EC 1.3.1)
   enzyme: enzyme, encoded by MtrunA17_Chr4g0060791, MtrunA17_Chr5g0440511
2. dihydrogeranylgeranyl diphosphate + NADPH + H+ => tetrahydrogeranylgeranyl diphosphate + NADP+ (EC 1.3.1)
   enzyme: enzyme, encoded by MtrunA17_Chr4g0060791, MtrunA17_Chr5g0440511
3. tetrahydrogeranylgeranyl diphosphate + NADPH + H+ => phytyl diphosphate + NADP+ (EC 1.3.1)
   enzyme: enzyme, encoded by MtrunA17_Chr4g0060791, MtrunA17_Chr5g0440511

Genes (2): MtrunA17_Chr4g0060791, MtrunA17_Chr5g0440511

This is the pathway phytyl diphosphate biosynthesis

Identifier: PWY-5063
Synonyms: phytyl pyrophosphate biosynthesis; phytyl-PP biosynthesis
Pathway class: Phytyl Diphosphate Biosynthesis
Part of: superpathway of phylloquinol biosynthesis
Linked pathways: phytyl diphosphate -> chlorophyll a biosynthesis I -> vitamin E biosynthesis (tocopherols) -> phylloquinol biosynthesis
Evidence in the reference record: author statement, computational
References: PMID 15568974

Summary (from the reference record of this pathway):
General information: The phytyl chain is an essential component in the structure of the diverse group of prenyllipids such as chlorophylls, tocopherols and phylloquinone [PMID 9492312]. The phytyl chain allows for the insertion of those compounds into the hydrophobic core of membranes such as the plastid membrane of chloroplasts and etioplasts. Two date, in the case of the formation of chlorophylls, two pathways of prenylation have been considered: a) the first concerns the prenylation of chlorophyllide a with geranylgeranyl diphosphate (GGPP) to form geranylgeranyl-chlorophyllide a, this latter being then converted through several successive steps of reduction to form chlorophyll a (see chlorophyll a biosynthesis II), and b) the second first converts geranylgeranyl diphosphate to phytyl diphosphate (phyPP, this pathway), this latter compound being prenylated to chlorophyllide a to form chlorophyll a. The former route was detected in plant etioplasts [PMID 7408876], whilst the second was reported in chloroplasts (where tocopherol [PMID 7447462] and phylloquinone [PMID 7274213] also appear to be using route of prenylation using preformed phyPP). Enzyme information: In Arabidopsis thaliana a multifunctional enzyme was shown to be able to catalyze the multiple reduction steps in both routes: GGPP to phyPP as well as GG-chlorophyllide a to chlorophyll a [PMID 9492312].
